Organism: Polyporus arcularius HHB13444. Proteins placed by automatic annotation (unreviewed entries).

Sub-pathway: GMP from XMP (L-Gln route)
Step 1 of 1: GMP synthase (glutamine-hydrolyzing) (EC 6.3.5.2). Genes: K466DRAFT_537548 (A0A5C3Q5G2)
  XMP + L-glutamine + ATP + H2O = GMP + L-glutamate + AMP + diphosphate + 2 H(+) [RHEA:11680]

Pathway: GMP biosynthesis (purine metabolism) in Polyporus arcularius HHB13444.
